MapMan bin: Secondary metabolism > phenolics > flavonoid biosynthesis > flavones
Species: Arabidopsis thaliana
Database: MapMan bin assignment (MapMan store resource 532)
Identifier: 9.2.2.4
Parent bin: Secondary metabolism > phenolics > flavonoid biosynthesis
Child terms with annotated genes: Secondary metabolism > phenolics > flavonoid biosynthesis > flavones > type-I flavone synthase (1)

Secondary metabolism > phenolics > flavonoid biosynthesis > flavones > type-I flavone synthase (1):
DMR6
